fatty acid elongation -- saturated

Organism: Lactuca sativa
Source: LettuceCyc enzyme list, placed on PMN pathways by enzyme name (computationally predicted pathway/genome database)

Identifier: FASYN-ELONG-PWY
Pathway class: Fatty Acid Biosynthesis
Linked pathways: an acetoacetyl-[acp] -> fatty acid biosynthesis initiation I
Evidence in the reference record: experimental

Summary (from the reference record of this pathway):
The existence of this pathway in Arabidopsis is supported by literature evidence. The computational assignments of enzymes and genes to the pathway remain to be validated. Condensing enzymes, KAS I and KAS II are responsible for the elongation steps from C4 to C16, and from C16 to C18, respectively.

Steps:
1. a 2,3,4-saturated fatty acyl-[acp] + a malonyl-[acp] + H+ => a 3-oxoacyl-[acyl-carrier protein] + CO2 + a soluble [acyl-carrier protein] (EC 2.3.1.179, 2.3.1.41; 3-OXOACYL-ACP-SYNTH-RXN)
   no enzyme is linked to this step in the database
2. a 3-oxoacyl-[acyl-carrier protein] + NADPH + H+ => a (3R)-3-hydroxyacyl-[acyl-carrier protein] + NADP+ (EC 1.1.1.100; 3-OXOACYL-ACP-REDUCT-RXN)
   enzyme: 3-oxoacyl-[ACP] reductase, encoded by LSAT_1_V5_GN_5_156481, LSAT_1_V5_GN_6_74660, LSAT_1_V5_GN_3_35520, LSAT_1_V5_GN_3_54141, LSAT_1_V5_GN_3_35500, LSAT_1_V5_GN_9_121801, LSAT_1_V5_GN_8_79680, LSAT_1_V5_GN_8_74420
3. a (3R)-3-hydroxyacyl-[acyl-carrier protein] => a trans-2-enoyl-[acyl-carrier protein] + H2O (EC 4.2.1.59; 3-HYDROXYDECANOYL-ACP-DEHYDR-RXN)
   enzyme: 3-hydroxyacyl-[acp] dehydratase, encoded by LSAT_1_V5_GN_9_117420
4. a trans-2-enoyl-[acyl-carrier protein] + NADH + H+ => a 2,3,4-saturated fatty acyl-[acp] + NAD+ (EC 1.3.1.9; ENOYL-ACP-REDUCT-NADH-RXN)
   enzyme: 2,3,4-saturated fatty acyl-[acp]:NAD+ oxidoreductase, encoded by LSAT_1_V5_GN_5_108141, LSAT_1_V5_GN_6_49841, LSAT_1_V5_GN_1_116480
5. NADPH + a trans-2-enoyl-[acyl-carrier protein] + H+ => a 2,3,4-saturated fatty acyl-[acp] + NADP+ (EC 1.3.1.10, 1.3.1.104, 1.3.1.39; ENOYL-ACP-REDUCT-NADPH-RXN)
   enzyme: 2,3,4-saturated fatty acyl-[acp] dehydrogenase, encoded by LSAT_1_V5_GN_8_76381
   follows step 3

Genes (13): LSAT_1_V5_GN_5_156481, LSAT_1_V5_GN_6_74660, LSAT_1_V5_GN_3_35520, LSAT_1_V5_GN_3_54141, LSAT_1_V5_GN_3_35500, LSAT_1_V5_GN_9_121801, LSAT_1_V5_GN_8_79680, LSAT_1_V5_GN_8_74420, LSAT_1_V5_GN_9_117420, LSAT_1_V5_GN_5_108141, LSAT_1_V5_GN_6_49841, LSAT_1_V5_GN_1_116480, LSAT_1_V5_GN_8_76381
